DTTP biosynthesis in Priestia veravalensis

Class: Pyrimidine metabolism. Proteins placed by automatic annotation (unreviewed entries).

Member: thymidylate synthase (EC 2.1.1.45). Genes: thyA (AS180_04835, A0A0V8JQ48)
  dUMP + (6R)-5,10-methylene-5,6,7,8-tetrahydrofolate = 7,8-dihydrofolate + dTMP [RHEA:12104]
